Organism: Oryza sativa Japonica Group
Source: MapMan bin assignment (MapMan store resource 541)

Genes assigned to this bin (1):
- LOC4328503 (autophagy-related protein 11)

MapMan bin: Protein homeostasis > autophagy > initiation complex > multifunctional scaffold component ATG11
Identifier: 19.3.1.3
Parent bin: Protein homeostasis > autophagy > initiation complex
